Organism: Picea sitchensis. Proteins placed by automatic annotation (unreviewed entries).

Other members. Genes: B8LLJ3, B8LMK7, B8LQK9

Pathway: glycosylphosphatidylinositol-anchor biosynthesis (glycolipid biosynthesis) in Picea sitchensis.
